EMBL GEMs Aliiroseovarius sediminilitoris DSM 29439: Galactose metabolism
Organism: Aliiroseovarius sediminilitoris DSM 29439
5 reactions and 1 gene.
The model file names no subsystems; reactions are grouped by the subsystem or pathway that their identifiers have in BiGG, VMH, KEGG or MetaCyc, so a group may be only a fragment of its pathway.

1. 6-phospho-beta-galactosidase
   H2O + Lactose-6-phosphate => D-Glucose + D-Galactose 6-phosphate  (cytosol)
   Genes: WP_091429703.1

2. Galactose-6-phosphate isomerase
   D-Galactose 6-phosphate <=> D-Tagatose 6-phosphate  (cytosol)

3. Galactose 1 phosphate uridylyltransferase, EC 2.7.7.64
   Alpha-D-Galactose 1-phosphate + H+ + UTP <=> Diphosphate + UDPgalactose  (cytosol)

4. Beta-glucuronidase (tryptophanyl)
   H2O + Tryptophanyl-beta-D-glucuronide => D-Glucuronate + H+ + L-Tryptophan  (cytosol)

5. Glucuronosyltransferase (tryptophanyl)
   L-Tryptophan + UDP-D-glucuronate <=> UDP + Tryptophanyl-beta-D-glucuronide  (cytosol)